Organism: Davidia involucrata
Source: MapMan bin assignment (PLAZA 5.0)

Genes assigned to this bin (3):
- Dinv09524
- Dinv16062
- Dinv01222

MapMan bin: Lipid metabolism > phytosterol biosynthesis > phytosterol C4-demethylation complex > scaffold protein component ERG28
Identifier: 5.5.2.5
Parent bin: Lipid metabolism > phytosterol biosynthesis > phytosterol C4-demethylation complex
